Pyridoxine 5'-phosphate biosynthesis in Streptomyces turgidiscabies Car8

Class: Cofactor biosynthesis. Proteins placed by automatic annotation (unreviewed entries).

Sub-pathway: pyridoxine 5'-phosphate from D-erythrose 4-phosphate
Step 3 of 5: phosphoserine transaminase (EC 2.6.1.52). Genes: serC (STRTUCAR8_06184, L7ES15)
  4-(phosphooxy)-L-threonine + 2-oxoglutarate = (R)-3-hydroxy-2-oxo-4-phosphooxybutanoate + L-glutamate [RHEA:16573]
  O-phospho-L-serine + 2-oxoglutarate = 3-phosphooxypyruvate + L-glutamate [RHEA:14329]
